Organism: Leeia aquatica. Proteins placed by automatic annotation (unreviewed entries).

Sub-pathway: N(2)-acetyl-L-ornithine from L-glutamate
Step 1 of 4: amino-acid N-acetyltransferase (EC 2.3.1.1). Genes: argA (HF682_13390, A0A847S8R7)
  L-glutamate + acetyl-CoA = N-acetyl-L-glutamate + CoA + H(+) [RHEA:24292]
Step 1 of 4: amino-acid N-acetyltransferase (EC 2.3.1.1); glutamate N-acetyltransferase (EC 2.3.1.35). Genes: argJ (HF682_17220, A0A847SAZ8)
  L-glutamate + acetyl-CoA = N-acetyl-L-glutamate + CoA + H(+) [RHEA:24292]
  N(2)-acetyl-L-ornithine + L-glutamate = N-acetyl-L-glutamate + L-ornithine [RHEA:15349]
Step 2 of 4: acetylglutamate kinase (EC 2.7.2.8). Genes: argB (HF682_14340, A0A847SK89)
  N-acetyl-L-glutamate + ATP = N-acetyl-L-glutamyl 5-phosphate + ADP [RHEA:14629]
Step 3 of 4: N-acetyl-gamma-glutamyl-phosphate reductase (EC 1.2.1.38). Genes: argC (HF682_12100, A0A847RXL9)
  N-acetyl-L-glutamate 5-semialdehyde + phosphate + NADP(+) = N-acetyl-L-glutamyl 5-phosphate + NADPH + H(+) [RHEA:21588]
Step 4 of 4: acetylornithine transaminase (EC 2.6.1.11). Genes: argD (HF682_05130, A0A847SAH4)
  N(2)-acetyl-L-ornithine + 2-oxoglutarate = N-acetyl-L-glutamate 5-semialdehyde + L-glutamate [RHEA:18049]

Sub-pathway: carbamoyl phosphate from bicarbonate
Step 1 of 1: carbamoyl-phosphate synthase (glutamine-hydrolyzing) (EC 6.3.5.5). Genes: carA (HF682_02820, A0A847S2R6)
  hydrogencarbonate + L-glutamine + 2 ATP + H2O = carbamoyl phosphate + L-glutamate + 2 ADP + phosphate + 2 H(+) [RHEA:18633]
  L-glutamine + H2O = L-glutamate + NH4(+) [RHEA:15889]
Step 1 of 1: carbamoyl-phosphate synthase (glutamine-hydrolyzing) (EC 6.3.5.5); carbamoyl-phosphate synthase (ammonia) (EC 6.3.4.16). Genes: carB (HF682_02815, A0A847SDQ5)
  hydrogencarbonate + L-glutamine + 2 ATP + H2O = carbamoyl phosphate + L-glutamate + 2 ADP + phosphate + 2 H(+) [RHEA:18633]
  hydrogencarbonate + NH4(+) + 2 ATP = carbamoyl phosphate + 2 ADP + phosphate + 2 H(+) [RHEA:18029]

Sub-pathway: L-arginine from L-ornithine and carbamoyl phosphate
Step 1 of 3: ornithine carbamoyltransferase (EC 2.1.3.3). Genes: argF (HF682_01370, A0A847S8X2)
  carbamoyl phosphate + L-ornithine = L-citrulline + phosphate + H(+) [RHEA:19513]
Step 2 of 3: argininosuccinate synthase (EC 6.3.4.5). Genes: argG (HF682_01365, A0A847S9R0)
  L-citrulline + L-aspartate + ATP = 2-(N(omega)-L-arginino)succinate + AMP + diphosphate + H(+) [RHEA:10932]
Step 3 of 3: argininosuccinate lyase (EC 4.3.2.1). Genes: argH (HF682_15380, A0A847SH07)
  2-(N(omega)-L-arginino)succinate = fumarate + L-arginine [RHEA:24020]

Pathway: L-arginine biosynthesis (amino-acid biosynthesis) in Leeia aquatica.
